DUMP biosynthesis in Prauserella marina

Class: Pyrimidine metabolism. Proteins placed by automatic annotation (unreviewed entries).

Sub-pathway: dUMP from dCTP
Step 1 of 1: dCTP deaminase (dUMP-forming) (EC 3.5.4.30). Genes: dcd (SAMN05421630_106267, A0A222VXJ5)
  dCTP + 2 H2O = dUMP + NH4(+) + diphosphate [RHEA:19205]

Sub-pathway: dUMP from dCTP (dUTP route)
Step 2 of 2: dUTP diphosphatase (EC 3.6.1.23). Genes: dut (SAMN05421630_101604, A0A222VNI1)
  dUTP + H2O = dUMP + diphosphate + H(+) [RHEA:10248]
